Carbohydrate-active enzymes of one genome, by CAZy family (locus or protein name [GenBank protein]).
Glycoside Hydrolases (GH) in 31 proteins; GlycosylTransferases (GT) in 32 proteins; Polysaccharide Lyases (PL) in 3 proteins; Carbohydrate Esterases (CE) in 5 proteins; Auxiliary Activitys (AA) in 1 proteins; Carbohydrate-Binding Modules (CBM) in 7 proteins

GH3 (2): SAMN05216202_2910 [SDU99947.1]; SAMN05216202_3314 [SDV02352.1]
GH13 (4): SAMN05216202_3516 [SDV03628.1]; SAMN05216202_1998 [SDU94303.1]; SAMN05216202_1990 [SDU94247.1]; SAMN05216202_1989 [SDU94241.1]
GH15 (1): SAMN05216202_2661 [SDU98407.1]
GH17 (1): SAMN05216202_0822 [SDU86804.1]
GH17+GT2 (1): SAMN05216202_3437 [SDV03124.1]
GH19 (1): SAMN05216202_0369 [SDU83947.1]
GH23 (4): SAMN05216202_2924 [SDV00035.1]; SAMN05216202_2786 [SDU99165.1]; SAMN05216202_3512 [SDV03601.1]; SAMN05216202_2999 [SDV00451.1]
GH23+CBM50+CBM50 (1): SAMN05216202_1878 [SDU93546.1]
GH28 (1): SAMN05216202_2232 [SDU95747.1]
GH50 (1): SAMN05216202_3372 [SDV02722.1]
GH73 (1): SAMN05216202_0746 [SDU86267.1]
GH77 (1): SAMN05216202_1999 [SDU94309.1]
GH102 (1): SAMN05216202_5055 [SDV10553.1]
GH103 (2): SAMN05216202_5431 [SDV12144.1]; SAMN05216202_5424 [SDV12115.1]
GH186 (2): SAMN05216202_3476 [SDV03369.1]; SAMN05216202_4228 [SDV06994.1]
GHnc (3): SAMN05216202_0939 [SDU87594.1]; SAMN05216202_3141 [SDV01295.1]; SAMN05216202_5425 [SDV12120.1]
GT1 (1): SAMN05216202_1817 [SDU93157.1]
GT2 (7): SAMN05216202_4227 [SDV06989.1]; SAMN05216202_4129 [SDV06544.1]; SAMN05216202_4462 [SDV07970.1]; SAMN05216202_0238 [SDU83139.1]; SAMN05216202_1992 [SDU94261.1]; SAMN05216202_4164 [SDV06700.1]; SAMN05216202_2021 [SDU94449.1]
GT4 (5): SAMN05216202_0942 [SDU87618.1]; SAMN05216202_2807 [SDU99297.1]; SAMN05216202_4130 [SDV06549.1]; SAMN05216202_3663 [SDV04412.1]; SAMN05216202_4139 [SDV06590.1]
GT5 (1): SAMN05216202_2001 [SDU94322.1]
GT9 (2): SAMN05216202_4141 [SDV06599.1]; SAMN05216202_4140 [SDV06594.1]
GT19 (1): SAMN05216202_3413 [SDV02977.1]
GT28 (1): SAMN05216202_0204 [SDU82930.1]
GT30 (1): SAMN05216202_4120 [SDV06504.1]
GT35 (1): SAMN05216202_4251 [SDV07089.1]
GT51 (4): SAMN05216202_3807 [SDV05176.1]; SAMN05216202_4988 [SDV10261.1]; SAMN05216202_3978 [SDV05894.1]; SAMN05216202_4196 [SDV06851.1]
GT83 (1): SAMN05216202_2018 [SDU94428.1]
GT104 (1): SAMN05216202_2763 [SDU99023.1]
GT119 (2): SAMN05216202_0203 [SDU82923.1]; SAMN05216202_5423 [SDV12111.1]
GT121 (1): SAMN05216202_4128 [SDV06540.1]
GTnc (2): SAMN05216202_2812 [SDU99329.1]; SAMN05216202_1976 [SDU94157.1]
PL5 (1): SAMN05216202_0232 [SDU83103.1]
PL7 (1): SAMN05216202_5069 [SDV10613.1]
PL12 (1): SAMN05216202_2808 [SDU99303.1]
CE4 (2): SAMN05216202_2895 [SDU99851.1]; SAMN05216202_3742 [SDV04844.1]
CE4+GH153 (1): SAMN05216202_4463 [SDV07973.1]
CE9 (1): SAMN05216202_3504 [SDV03550.1]
CE11 (1): SAMN05216202_0210 [SDU82968.1]
AA10 (1): SAMN05216202_1695 [SDU92404.1]
CBM48+GH13 (3): SAMN05216202_1996 [SDU94287.1]; SAMN05216202_2000 [SDU94316.1]; SAMN05216202_1991 [SDU94254.1]
CBM50 (3): SAMN05216202_4093 [SDV06388.1]; SAMN05216202_3395 [SDV02861.1]; SAMN05216202_4336 [SDV07442.1]

Together, these records describe Pseudomonas mucidolens LMG 2223.